Phospholipid metabolism in Methanosarcina mazei Go1

Class: Lipid metabolism. Proteins placed by automatic annotation (unreviewed entries).

Member: archaetidylinositol phosphate synthase (EC 2.7.8.39). Genes: MM_1685 (Q8PWA5)
  CDP-2,3-bis-O-(phytanyl)-sn-glycerol + 1D-myo-inositol 3-phosphate = saturated 1-archaetidyl-1D-myo-inositol 3-phosphate + CMP + H(+) [RHEA:36823]
